L-fucose degradation in Paenibacillus validus

Class: Carbohydrate degradation. Proteins placed by automatic annotation (unreviewed entries).

Sub-pathway: L-lactaldehyde and glycerone phosphate from L-fucose
Step 1 of 3: L-fucose isomerase (EC 5.3.1.25). Genes: fucI (GNP93_05650, A0A7X3CRF3)
  L-fucose = L-fuculose [RHEA:17233]
